One subsystem of Chlorella Ohadii GEM (fayazsoleymani/c_ohadii_GEM), a genome-scale metabolic model of Chlorella ohadii: 11 reactions and 14 genes.

1. pyruvate carboxylase, EC 6.4.1.1
   ATP + hydrogencarbonate + pyruvate -> ADP + oxaloacetate + H+ + phosphate  (mitochondrion)
   Genes: KAI7839093.1 or KAI7839092.1

2. deoxyadenosine deaminase, EC 3.5.4.4
   H2O + H+ + 2'-deoxyadenosine -> ammonium + 2'-deoxyinosine  (cytoplasm)
   Genes: KAI7843495.1

3. shikimate kinase, EC 2.7.1.71
   ATP + shikimate -> ADP + H+ + shikimate 3-phosphate  (mitochondrion)
   Genes: KAI7842376.1

4. reticuline oxidase;(S)-reticuline oxidase, EC 1.21.3.3
   oxygen + (S)-reticuline -> hydrogen peroxide + (S)-scoulerine + H+  (cytoplasm)
   Genes: KAI7835327.1

5. glycoprotein endo-alpha-1,2-mannosidase, EC 3.2.1.130
   H2O + GlcMan9GlcNAc2-proteins -> D-glucosyl-alpha(1rarr3)- alpha-D-mannose + Man8-GlcNAc2-protein-A123B12  (cytoplasm)
   Genes: KAI7837064.1

6. 3-dehydroquinate synthase, EC 4.2.3.4
   3-deoxy-D-arabino-heptulosonate 7-phosphate -> phosphate + 3-dehydroquinate  (chloroplast)
   Genes: KAI7844906.1

7. glycerol-3-phosphate dehydrogenase_mitochondrion, EC 1.1.1.94
   H+ + NADH-P-OR-NOP + glycerone phosphate -> NAD-P-OR-NOP + sn-glycerol 3-phosphate  (mitochondrion)
   Genes: KAI7838019.1 or KAI7837256.1

8. alpha-glucosidase_endoplasmicReticulum, EC 3.2.1.20
   H2O + MALTOSE -> 2 Glucopyranose  (endoplasmicReticulum)
   Genes: KAI7835549.1 or KAI7837976.1 or KAI7842556.1

9. triosephosphate isomerase;D-glyceraldehyde-3-phosphate aldose-ketose-isomerase;triose phosphate isomerase;triose-phosphate isomerase_cytoplasm
   D-glyceraldehyde 3-phosphate -> glycerone phosphate  (cytoplasm)
   Genes: KAI7844482.1 or KAI7844483.1

10. tRXN_HISTIDINOL_ch_mi
   histidinol [chloroplast] -> histidinol [mitochondrion]

11. tRXN_Pi_ex_mi
   phosphate [extracellular] -> phosphate [mitochondrion]

Genes: KAI7839093.1, KAI7839092.1, KAI7843495.1, KAI7842376.1, KAI7835327.1, KAI7837064.1, KAI7844906.1, KAI7838019.1, KAI7837256.1, KAI7835549.1, KAI7837976.1, KAI7842556.1, KAI7844482.1, KAI7844483.1

Subsystem: gluconeogenesis III